Pectin degradation in Pseudooceanicola algae

Class: Glycan metabolism. Proteins placed by automatic annotation (unreviewed entries).

Sub-pathway: 2-dehydro-3-deoxy-D-gluconate from pectin
Step 4 of 5: 5-dehydro-4-deoxy-D-glucuronate isomerase (EC 5.3.1.17). Genes: kduI (PSAL_037960, A0A418SBS7)
  5-dehydro-4-deoxy-D-glucuronate = 3-deoxy-D-glycero-2,5-hexodiulosonate [RHEA:23896]
